EMBL GEMs Celeribacter baekdonensis DSM 27375: Tyrosine metabolism
Organism: Celeribacter baekdonensis DSM 27375
4 reactions and 1 gene.
The model file names no subsystems; reactions are grouped by the subsystem or pathway that their identifiers have in BiGG, VMH, KEGG or MetaCyc, so a group may be only a fragment of its pathway.

reaction | equation | compartment | EC | gene rule | PMID
4C2HM6SADH: 4 carboxy 2 hydroxymuconate 6 semialdehyde dehydrogenase | H2O + NAD+ + 2-Hydroxy-5-carboxymethylmuconate-Semialdehyde -> 2 H+ + NADH + 5-Carboxymethyl-2-hydroxymuconate | cytosol | 1.2.1.60 | - | -
5CM2HMUDI: 5 carboxymethyl 2 hydroxymuconate delta isomerase | 5-Carboxymethyl-2-hydroxymuconate -> 5-Carboxy-2-oxohept-3-enedioate | cytosol | 5.3.3.10 | - | -
HHDDI: 2-hydroxyhepta-2,4-diene-1,7-dioate isomerase | 2-Hydroxyhepta-2-4-dienedioate <-> 2-Oxohept-3-ene-1,7-dioate | cytosol | - | BLT54_RS16255 | -
OHEDH: 2-oxo-hept-3-ene-1,7-dioate hydratase | H2O + 2-Oxohept-3-ene-1,7-dioate -> 2,4-Dihydroxyhept-2-enedioate | cytosol | 4.2.1.- | - | -